Organism: Amborella trichopoda
Source: MapMan bin assignment (PLAZA 5.0)

Genes assigned to this bin (1):
- ATR0796G060

MapMan bin: Protein biosynthesis > organelle machinery > mitochondrial ribosome > large ribosomal subunit proteome > component mtRPL29
Identifier: 17.7.1.1.26
Parent bin: Protein biosynthesis > organelle machinery > mitochondrial ribosome > large ribosomal subunit proteome
